Organism: Sandaracinobacteroides saxicola M6, genome GCF_014117445.1 (Alphaproteobacteria); 5 of 8 orthologous groups of one pathway present.

- PdxB, 4-phosphoerythronate dehydrogenase (COG1052; EC 1.1.1.290): H3309_RS00670 (WP_182296548.1, 327 aa), H3309_RS02005 (WP_182297035.1, 334 aa)
  4-phospho-D-erythronate + NAD(+) = (R)-3-hydroxy-2-oxo-4-phosphooxybutanoate + NADH + H(+)
- dxs, Deoxyxylulose-5-phosphate synthase (COG1154; EC 2.2.1.7): H3309_RS10980 (WP_182294753.1, 650 aa)
  D-glyceraldehyde 3-phosphate + pyruvate + H(+) = 1-deoxy-D-xylulose 5-phosphate + CO2
- pdxA, 4-hydroxy-L-threonine phosphate dehydrogenase PdxA (COG1995; EC 1.1.1.262): H3309_RS03545 (WP_182297405.1, 327 aa)
  4-(phosphooxy)-L-threonine + NAD(+) = 3-amino-2-oxopropyl phosphate + CO2 + NADH
- pdxJ, Pyridoxine 5'-phosphate synthase PdxJ (COG0854; EC 2.6.99.2): H3309_RS09830 (WP_182294559.1, 240 aa)
  3-amino-2-oxopropyl phosphate + 1-deoxy-D-xylulose 5-phosphate = pyridoxine 5'-phosphate + phosphate + 2 H2O + H(+)
- pdxH, Pyridoxine/pyridoxamine 5'-phosphate oxidase (COG0259; EC 1.4.3.5): H3309_RS11845 (WP_182294901.1, 190 aa), H3309_RS14565 (WP_207791518.1, 217 aa)
  (1) pyridoxamine 5'-phosphate + O2 + H2O = pyridoxal 5'-phosphate + H2O2 + NH4(+). (2) pyridoxine 5'-phosphate + O2 = pyridoxal 5'-phosphate + H2O2
Not found in this genome: pdxK (COG2240), SNZ1 (COG0214), SNZ2 (COG0311)

Pathway or system: Pyridoxal phosphate biosynthesis.
